EMBL GEMs Clostridium intestinale URNW: Fatty Acid Metabolism
Organism: Clostridium intestinale URNW
4 reactions.
The model file names no subsystems; reactions are grouped by the subsystem or pathway that their identifiers have in BiGG, VMH, KEGG or MetaCyc, so a group may be only a fragment of its pathway.

- ATP + 7 CoA + 6 FAD + 6 H2O + 6 NAD+ + Tetradecanoate (n-C14:0) → 7 Acetyl-CoA + AMP + 6 FADH2 + 6 H+ + 6 NADH + Diphosphate in the cytosol. Fatty acid oxidation (tetradecanoate), no gene assigned.
- ATP + 9 CoA + 7 FAD + 8 H2O + 8 NAD+ + Octadecenoate (n-C18:1) → 9 Acetyl-CoA + AMP + 7 FADH2 + 8 H+ + 8 NADH + Diphosphate in the cytosol. FAO10, no gene assigned.
- ATP + 8 CoA + 7 FAD + 7 H2O + Hexadecanoate (n-C16:0) + 7 NAD+ → 8 Acetyl-CoA + AMP + 7 FADH2 + 7 H+ + 7 NADH + Diphosphate in the cytosol. Fatty acid oxidation (n-C16:0), no gene assigned.
- ATP + 9 CoA + 8 FAD + 8 H2O + 8 NAD+ + Octadecanoate (n-C18:0) → 9 Acetyl-CoA + AMP + 8 FADH2 + 8 H+ + 8 NADH + Diphosphate in the cytosol. Fatty acid oxidation (octadecanoate), no gene assigned.